A KEGG organism pathway
Organism: Psychrobacter arcticus (Prokaryotes > Bacteria > other Gammaproteobacteria > Psychrobacter)
Projected from a reference pathway through KEGG orthologs, so not all of it need apply to this organism.

## Reaction sequence 1
(1) L-Aspartate => 4-Phospho-L-aspartate. ATP + L-Aspartate <=> ADP + 4-Phospho-L-aspartate (R00480, EC 2.7.2.4). Catalysed by aspartate kinase: lysC (Psyc_1461).
(2) 4-Phospho-L-aspartate => L-Aspartate 4-semialdehyde. L-Aspartate 4-semialdehyde + Orthophosphate + NADP+ <=> 4-Phospho-L-aspartate + NADPH + H+ (R02291, EC 1.2.1.11). Catalysed by aspartate-semialdehyde dehydrogenase: asd (Psyc_1523).
(3) L-Aspartate 4-semialdehyde => (2S,4S)-4-Hydroxy-2,3,4,5-tetrahydrodipicolinate. L-Aspartate 4-semialdehyde + Pyruvate <=> (2S,4S)-4-Hydroxy-2,3,4,5-tetrahydrodipicolinate + H2O (R10147, EC 4.3.3.7). Catalysed by 4-hydroxy-tetrahydrodipicolinate synthase: dapA (Psyc_0148).
(4) (2S,4S)-4-Hydroxy-2,3,4,5-tetrahydrodipicolinate => 2,3,4,5-Tetrahydrodipicolinate. 2,3,4,5-Tetrahydrodipicolinate + NAD+ + H2O <=> (2S,4S)-4-Hydroxy-2,3,4,5-tetrahydrodipicolinate + NADH + H+ (R04198, EC 1.17.1.8). Catalysed by 4-hydroxy-tetrahydrodipicolinate reductase: dapB (Psyc_0028). Alternatively: 2,3,4,5-Tetrahydrodipicolinate + NADP+ + H2O <=> (2S,4S)-4-Hydroxy-2,3,4,5-tetrahydrodipicolinate + NADPH + H+ (R04199, EC 1.17.1.8). Catalysed by 4-hydroxy-tetrahydrodipicolinate reductase: dapB.
(5) 2,3,4,5-Tetrahydrodipicolinate => N-Succinyl-2-L-amino-6-oxoheptanedioate. Succinyl-CoA + 2,3,4,5-Tetrahydrodipicolinate + H2O <=> CoA + N-Succinyl-2-L-amino-6-oxoheptanedioate (R04365, EC 2.3.1.117). Catalysed by 2,3,4,5-tetrahydropyridine-2,6-dicarboxylate N-succinyltransferase: dapD (Psyc_0737).
(6) N-Succinyl-2-L-amino-6-oxoheptanedioate <=> N-Succinyl-LL-2,6-diaminoheptanedioate. N-Succinyl-LL-2,6-diaminoheptanedioate + 2-Oxoglutarate <=> N-Succinyl-2-L-amino-6-oxoheptanedioate + L-Glutamate (R04475, EC 2.6.1.17). Catalysed by acetylornithine/N-succinyldiaminopimelate aminotransferase: argD (Psyc_1057); N-succinyldiaminopimelate aminotransferase: Psyc_0393.
(7) N-Succinyl-LL-2,6-diaminoheptanedioate => LL-2,6-Diaminoheptanedioate. N-Succinyl-LL-2,6-diaminoheptanedioate + H2O <=> Succinate + LL-2,6-Diaminoheptanedioate (R02734, EC 3.5.1.18). Catalysed by succinyl-diaminopimelate desuccinylase: dapE (Psyc_0561).
(8) LL-2,6-Diaminoheptanedioate <=> meso-2,6-Diaminoheptanedioate (R02735, EC 5.1.1.7). Catalysed by diaminopimelate epimerase: dapF (Psyc_0200).
(9) meso-2,6-Diaminoheptanedioate => L-Lysine. meso-2,6-Diaminoheptanedioate <=> L-Lysine + CO2 (R00451, EC 4.1.1.20). Catalysed by diaminopimelate decarboxylase: lysA (Psyc_0199).

## Further reactions
* meso-2,6-Diaminoheptanedioate => UDP-N-acetylmuramoyl-L-alanyl-gamma-D-glutamyl-meso-2,6-diaminopimelate. ATP + UDP-N-acetylmuramoyl-L-alanyl-D-glutamate + meso-2,6-Diaminoheptanedioate <=> ADP + Orthophosphate + UDP-N-acetylmuramoyl-L-alanyl-gamma-D-glutamyl-meso-2,6-diaminopimelate (R02788, EC 6.3.2.13). Catalysed by UDP-N-acetylmuramoyl-L-alanyl-D-glutamate--2,6-diaminopimelate ligase: murE (Psyc_2053).
* UDP-N-acetylmuramoyl-L-alanyl-gamma-D-glutamyl-meso-2,6-diaminopimelate => UDP-N-acetylmuramoyl-L-alanyl-D-glutamyl-6-carboxy-L-lysyl-D-alanyl-D-alanine. ATP + UDP-N-acetylmuramoyl-L-alanyl-gamma-D-glutamyl-meso-2,6-diaminopimelate + D-Alanyl-D-alanine <=> ADP + Orthophosphate + UDP-N-acetylmuramoyl-L-alanyl-D-glutamyl-6-carboxy-L-lysyl-D-alanyl-D-alanine (R04617, EC 6.3.2.10). Catalysed by UDP-N-acetylmuramoyl-tripeptide--D-alanyl-D-alanine ligase: murF (Psyc_2052).
* L-Homoserine <=> L-Aspartate 4-semialdehyde. L-Homoserine + NAD+ <=> L-Aspartate 4-semialdehyde + NADH + H+ (R01773, EC 1.1.1.3). Catalysed by homoserine dehydrogenase: hom (Psyc_0253).
* L-Homoserine <=> L-Aspartate 4-semialdehyde. L-Homoserine + NADP+ <=> L-Aspartate 4-semialdehyde + NADPH + H+ (R01775, EC 1.1.1.3). Catalysed by homoserine dehydrogenase: hom.

The pathway described above: Lysine biosynthesis - Psychrobacter arcticus
KEGG pathway par00300
Class: Metabolism > Amino acid metabolism

## Modules complete in this genome
* Lysine biosynthesis, succinyl-DAP pathway, aspartate => lysine (M00016)
